A KEGG organism pathway
Organism: Pseudomonas tructae (Prokaryotes > Bacteria > other Gammaproteobacteria > Pseudomonas)
Genes are placed on KEGG's reference pathway by orthology. The organism may not use every step.

Reactions:
* 3-Oxo-OPC8-CoA => OPC6-CoA. OPC6-CoA + Acetyl-CoA <=> CoA + 3-Oxo-OPC8-CoA (R07891, EC 2.3.1.16). Catalysed by acetyl-CoA acyltransferase: fadA (EXN22_18910).
* 3-Oxo-OPC6-CoA => OPC4-CoA. OPC4-CoA + Acetyl-CoA <=> CoA + 3-Oxo-OPC6-CoA (R07895, EC 2.3.1.16). Catalysed by acetyl-CoA acyltransferase: fadA.
* 3-Oxo-OPC4-CoA => (+)-7-Isojasmonic acid CoA. (+)-7-Isojasmonic acid CoA + Acetyl-CoA <=> CoA + 3-Oxo-OPC4-CoA (R07899, EC 2.3.1.16). Catalysed by acetyl-CoA acyltransferase: fadA.

The pathway described above: alpha-Linolenic acid metabolism - Pseudomonas tructae
KEGG pathway ptk00592
Class: Metabolism > Lipid metabolism
